Threonine and Lysine Metabolism in Paraglaciecola psychrophila 170
Subsystem of EMBL GEMs Paraglaciecola psychrophila 170, a genome-scale metabolic model of Paraglaciecola psychrophila 170. It holds 13 reactions and 17 genes.
The model file names no subsystems; reactions are grouped by the subsystem or pathway that their identifiers have in BiGG, VMH, KEGG or MetaCyc, so a group may be only a fragment of its pathway.

1. Aspartate kinase (ASPK), EC 2.7.2.4
   L-Aspartate + ATP ⇌ 4-Phospho-L-aspartate + ADP  (cytosol)
   Genes: WP_007634655.1 or WP_007636331.1

2. Aspartate-semialdehyde dehydrogenase (ASAD), EC 1.2.1.11
   L-Aspartate 4-semialdehyde + NADP+ + Phosphate ⇌ 4-Phospho-L-aspartate + H+ + NADPH  (cytosol)
   Genes: WP_007641794.1

3. L-allo-threonine dehydrogenase (ATHRDHr), EC 1.1.1.381
   L-Allo-threonine + NADP+ ⇌ L-2-Amino-3-oxobutanoate + H+ + NADPH  (cytosol)
   Genes: WP_007643934.1

4. Homoserine dehydrogenase (NADPH) (HSDy), EC 1.1.1.3
   L-Homoserine + NADP+ ⇌ L-Aspartate 4-semialdehyde + H+ + NADPH  (cytosol)
   Genes: WP_007636331.1

5. Dihydrodipicolinate synthase (DHDPS)
   L-Aspartate 4-semialdehyde + Pyruvate → 2,3-Dihydrodipicolinate + H+ + 2 H2O  (cytosol)
   Genes: WP_007637231.1

6. Dihydrodipicolinate reductase (NADPH) (DHDPRy), EC 1.3.1.26
   2,3-Dihydrodipicolinate + H+ + NADPH → NADP+ + 2,3,4,5-Tetrahydrodipicolinate  (cytosol)
   Genes: WP_007641654.1

7. Tetrahydrodipicolinate succinylase (THDPS), EC 2.3.1.117
   H2O + Succinyl-CoA + 2,3,4,5-Tetrahydrodipicolinate → CoA + N-Succinyl-2-L-amino-6-oxoheptanedioate  (cytosol)
   Genes: WP_007639505.1 or WP_007643247.1

8. Succinyldiaminopimelate transaminase (SDPTA), EC 2.6.1.17
   2-Oxoglutarate + N-Succinyl-LL-2,6-diaminoheptanedioate ⇌ L-Glutamate + N-Succinyl-2-L-amino-6-oxoheptanedioate  (cytosol)
   Genes: WP_007641362.1

9. Homoserine kinase (HSK), EC 2.7.1.39
   ATP + L-Homoserine → ADP + H+ + O-Phospho-L-homoserine  (cytosol)
   Genes: WP_007636333.1 or WP_007640227.1

10. Threonine synthase (THRS), EC 4.2.3.1
   H2O + O-Phospho-L-homoserine → Phosphate + L-Threonine  (cytosol)
   Genes: WP_007636335.1

11. Succinyl-diaminopimelate desuccinylase (SDPDS), EC 3.5.1.18
   H2O + N-Succinyl-LL-2,6-diaminoheptanedioate → LL-2,6-Diaminoheptanedioate + Succinate  (cytosol)
   Genes: WP_007639707.1 or WP_007641594.1

12. Diaminopimelate epimerase (DAPE), EC 5.1.1.7
   LL-2,6-Diaminoheptanedioate ⇌ Meso-2,6-Diaminoheptanedioate  (cytosol)
   Genes: WP_007635941.1

13. Diaminopimelate decarboxylase (DAPDC), EC 4.1.1.20
   Meso-2,6-Diaminoheptanedioate + H+ → CO2 + L-Lysine  (cytosol)
   Genes: WP_007635942.1 or WP_007643367.1